EMBL GEMs Thermoleophilum album ATCC 35263: Glycine and Serine Metabolism
Organism: Thermoleophilum album ATCC 35263
8 reactions and 7 genes.
The model file names no subsystems; reactions are grouped by the subsystem or pathway that their identifiers have in BiGG, VMH, KEGG or MetaCyc, so a group may be only a fragment of its pathway.

1. D-serine dehydrogenase
   NADP+ + D-Serine ⇌ 2-Aminomalonate semialdehyde + H+ + NADPH  (cytosol)
   Genes: WP_093115937.1

2. L-serine dehydrogenase, EC 1.1.1.276
   NADP+ + L-Serine ⇌ 2-Aminomalonate semialdehyde + H+ + NADPH  (cytosol)
   Genes: WP_093115937.1 or WP_093118056.1

3. Glycerate kinase, EC 2.7.1.31
   ATP + (R)-Glycerate → D-Glycerate 2-phosphate + ADP + H+  (cytosol)
   Genes: WP_093116415.1

4. Phosphoglycerate dehydrogenase, EC 1.1.1.95
   3-Phospho-D-glycerate + NAD+ → 3-Phosphohydroxypyruvate + H+ + NADH  (cytosol)
   Genes: WP_093118962.1

5. Phosphoserine transaminase, EC 2.6.1.52
   3-Phosphohydroxypyruvate + L-Glutamate → 2-Oxoglutarate + O-Phospho-L-serine  (cytosol)

6. Phosphoserine phosphatase (L-serine), EC 3.1.3.3
   H2O + O-Phospho-L-serine → Phosphate + L-Serine  (cytosol)
   Genes: WP_093115406.1

7. Glycine hydroxymethyltransferase, reversible, EC 2.1.2.1
   L-Serine + 5,6,7,8-Tetrahydrofolate ⇌ Glycine + H2O + 5,10-Methylenetetrahydrofolate  (cytosol)
   Genes: WP_093115374.1

8. Glycine C-acetyltransferase, EC 2.3.1.37
   Acetyl-CoA + Glycine ⇌ L-2-Amino-3-oxobutanoate + CoA  (cytosol)
   Genes: WP_093116776.1